MapMan bin: Cell division > cell cycle organisation > metaphase to anaphase transition > Anaphase-Promoting Complex/Cyclosome (APC/C)-dependent ubiquitination > activator protein (CDC20)
Species: Oryza sativa Japonica Group
Database: MapMan bin assignment (MapMan store resource 541)
Identifier: 13.2.4.1.4
Parent bin: Cell division > cell cycle organisation > metaphase to anaphase transition > Anaphase-Promoting Complex/Cyclosome (APC/C)-dependent ubiquitination

Genes assigned to this bin (3):
- LOC4336870 (cell division cycle 20.2, cofactor of APC complex)
- LOC4346480 (cell division cycle 20.2, cofactor of APC complex)
- LOC4330430 (cell division cycle 20.2, cofactor of APC complex)
